One subsystem of EMBL GEMs Deinococcus deserti VCD115, a genome-scale metabolic model of Deinococcus deserti VCD115: 10 reactions and 1 gene.
The model file names no subsystems; reactions are grouped by the subsystem or pathway that their identifiers have in BiGG, VMH, KEGG or MetaCyc, so a group may be only a fragment of its pathway.

1. 3 Hydroxyacyl ACPCoA Transacylase
   (R)-3-Hydroxydecanoyl-[acyl-carrier protein] + Coenzyme A ⇌ Acyl carrier protein + (R)-Hydroxydecanoyl-CoA  (cytosol)

2. 3 Hydroxyacyl ACPCoA Transacylase
   (R)-3-Hydroxydodecanoyl-[acyl-carrier protein] + Coenzyme A ⇌ Acyl carrier protein + (R)-3-Hydroxydodecanoyl-CoA  (cytosol)

3. 3 Hydroxyacyl ACPCoA Transacylase
   (R)-3-Hydroxytetradecanoyl-[acyl-carrier protein] + Coenzyme A ⇌ Acyl carrier protein + (R)-3-hydroxytetradecanoyl-coa  (cytosol)

4. 3 Hydroxyacyl ACPCoA Transacylase
   (R)-3-Hydroxyhexanoyl-[acyl-carrier protein] + Coenzyme A ⇌ Acyl carrier protein + (R)-Hydroxyhexanoyl-CoA  (cytosol)

5. 3 Hydroxyacyl ACPCoA Transacylase
   (R)-3-Hydroxyoctanoyl-[acyl-carrier protein] + Coenzyme A ⇌ Acyl carrier protein + (R)-Hydroxyoctanoyl-CoA  (cytosol)

6. 3R  3 Hydroxyacyl CoANADP oxidoreductase, EC 1.1.1.36
   3-Oxooctanoyl-CoA + H+ + Nicotinamide adenine dinucleotide phosphate - reduced ⇌ Nicotinamide adenine dinucleotide phosphate + (R)-Hydroxyoctanoyl-CoA  (cytosol)
   Genes: WP_012695342.1

7. 3R  3 Hydroxyacyl CoANADP oxidoreductase, EC 1.1.1.36
   3-Oxohexanoyl-CoA + H+ + Nicotinamide adenine dinucleotide phosphate - reduced ⇌ Nicotinamide adenine dinucleotide phosphate + (R)-Hydroxyhexanoyl-CoA  (cytosol)
   Genes: WP_012695342.1

8. 3R  3 Hydroxyacyl CoANADP oxidoreductase, EC 1.1.1.36
   3-Oxotetradecanoyl-CoA + H+ + Nicotinamide adenine dinucleotide phosphate - reduced ⇌ Nicotinamide adenine dinucleotide phosphate + (R)-3-hydroxytetradecanoyl-coa  (cytosol)
   Genes: WP_012695342.1

9. R  Hydroxyacyl CoANADP oxidoreductase
   3-Oxododecanoyl-CoA + H+ + Nicotinamide adenine dinucleotide phosphate - reduced ⇌ Nicotinamide adenine dinucleotide phosphate + (R)-3-Hydroxydodecanoyl-CoA  (cytosol)
   Genes: WP_012695342.1

10. 3R  3 Hydroxyacyl CoANADP oxidoreductase, EC 1.1.1.36
   3-Oxodecanoyl-CoA + H+ + Nicotinamide adenine dinucleotide phosphate - reduced ⇌ Nicotinamide adenine dinucleotide phosphate + (R)-Hydroxydecanoyl-CoA  (cytosol)
   Genes: WP_012695342.1

Subsystem: PHAs Metabolism